Pyridoxal 5'-phosphate salvage in Formicarius rufipectus

Class: Cofactor metabolism. Proteins placed by automatic annotation (unreviewed entries).

Sub-pathway: pyridoxal 5'-phosphate from pyridoxal
Step 1 of 1: pyridoxal kinase (EC 2.7.1.35). Genes: Pdxk (FORRUF_R03901, A0A7L0N3X3)
  pyridoxal + ATP = pyridoxal 5'-phosphate + ADP + H(+) [RHEA:10224]
  pyridoxamine + ATP = pyridoxamine 5'-phosphate + ADP + H(+) [RHEA:25104]
  pyridoxine + ATP = pyridoxine 5'-phosphate + ADP + H(+) [RHEA:25108]

Sub-pathway: pyridoxal 5'-phosphate from pyridoxine 5'-phosphate
Step 1 of 1: pyridoxal 5'-phosphate synthase (EC 1.4.3.5). Genes: Pnpo (FORRUF_R11545, A0A7L0N1B9)
  pyridoxine 5'-phosphate + O2 = pyridoxal 5'-phosphate + H2O2 [RHEA:15149]
  pyridoxamine 5'-phosphate + O2 + H2O = pyridoxal 5'-phosphate + H2O2 + NH4(+) [RHEA:15817]
